A KEGG organism pathway
Organism: Enterovibrio litoreus (Prokaryotes > Bacteria > other Gammaproteobacteria > Enterovibrio)
Projected from a reference pathway through KEGG orthologs, so not all of it need apply to this organism.
Only part of this genome's gene assignments is listed here.

Genes
- dnaK (AB8599_12535): molecular chaperone DnaK [K04043]
- groL (AB8599_01000): chaperonin GroEL [K04077; EC 5.6.1.7]
- groL (AB8599_16655): chaperonin GroEL [K04077; EC 5.6.1.7]

The pathway described above: Integrated stress response (ISR) signaling pathway - Enterovibrio litoreus
KEGG pathway elit04156
Class: Cellular Processes > Cell growth and death
